Organism: Pisum sativum
Source: MapMan bin assignment (PLAZA 5.0)

Genes assigned to this bin (1):
- Psat7g087400

MapMan bin: Chromatin organisation > nucleosome remodeling > SWR1 chromatin remodeling complex > component SWC2
Identifier: 12.4.4.2
Parent bin: Chromatin organisation > nucleosome remodeling > SWR1 chromatin remodeling complex
